Protein export - Leucobacter triazinivorans
KEGG pathway ltr03060
Organism: Leucobacter triazinivorans (Prokaryotes > Bacteria > Actinomycetota > Leucobacter)
Projected from a reference pathway through KEGG orthologs, so not all of it need apply to this organism.
Class: Genetic Information Processing > Folding, sorting and degradation

[Genes]
  secY (EVS81_04025): preprotein translocase subunit SecY [K03076]
  secE (EVS81_11365): preprotein translocase subunit SecE [K03073]
  secG (EVS81_00880): preprotein translocase subunit SecG [K03075]
  secD (EVS81_00105): protein translocase subunit SecD [K03072]
  secF (EVS81_00110): protein translocase subunit SecF [K03074]
  yajC (EVS81_00100): preprotein translocase subunit YajC [K03210]
  yidC (EVS81_08960): membrane protein insertase YidC [K03217]
  secA (EVS81_12065): preprotein translocase subunit SecA [K03070; EC 7.4.2.8]
  EVS81_15490: signal recognition particle protein [K03106; EC 3.6.5.4]
  ffs (EVS81_07035): signal recognition particle sRNA small type [K01983]
  ftsY (EVS81_15475): signal recognition particle-docking protein FtsY [K03110]
  EVS81_06755: twin-arginine translocase TatA/TatE family subunit [K03116]
  EVS81_06760: preprotein translocase [K03116]
  EVS81_13255: twin-arginine translocase TatA/TatE family subunit [K03116]
  tatC (EVS81_01190): twin-arginine translocase subunit TatC [K03118]
  lepB (EVS81_15180): signal peptidase I [K03100; EC 3.4.21.89]
  lspA (EVS81_14750): signal peptidase II [K03101; EC 3.4.23.36]
  EVS81_12640: lipoprotein signal peptidase [K03101; EC 3.4.23.36]
  EVS81_05765: signal peptidase I [K13280; EC 3.4.21.89]
